Organism: Streptosporangium roseum DSM 43021. Proteins placed by automatic annotation (unreviewed entries).

Other members. Genes: lspA (Sros_2882, D2B848)

Pathway: lipoprotein biosynthesis (signal peptide cleavage) (protein modification) in Streptosporangium roseum DSM 43021.
